Ubiquinone and other terpenoid-quinone biosynthesis - Nitrosopumilus cobalaminigenes
KEGG pathway ncl00130
Organism: Nitrosopumilus cobalaminigenes (Prokaryotes > Archaea > Nitrososphaerota > Nitrosopumilus)
Derived from the reference map by orthology, which does not show that the pathway is active here.
Class: Metabolism > Metabolism of cofactors and vitamins

[Menaquinone biosynthesis, modified futalosine pathway (module M00931, partly present)]
(1) Chorismate => 3-[(1-Carboxyvinyl)oxy]benzoate. Reaction R10666. No gene is listed for this step.
(2) 3-[(1-Carboxyvinyl)oxy]benzoate => 6-Amino-6-deoxyfutalosine. S-Adenosyl-L-methionine + 3-[(1-Carboxyvinyl)oxy]benzoate + H2O <=> 6-Amino-6-deoxyfutalosine + L-Methionine + HCO3- (R10667, EC 2.5.1.120). Catalysed by aminodeoxyfutalosine synthase: C5F47_05355.
(3) 6-Amino-6-deoxyfutalosine => Dehypoxanthine futalosine. Reaction R10668. No gene is listed for this step.
(4) Dehypoxanthine futalosine => Cyclic dehypoxanthine futalosine. Dehypoxanthine futalosine + S-Adenosyl-L-methionine <=> Cyclic dehypoxanthine futalosine + 5'-Deoxyadenosine + L-Methionine (R08588, EC 1.21.98.1). Catalysed by cyclic dehypoxanthinyl futalosine synthase: mqnC (C5F47_02850).
(5) Cyclic dehypoxanthine futalosine => 1,4-Dihydroxy-6-naphthoate. Cyclic dehypoxanthine futalosine <=> 1,4-Dihydroxy-6-naphthoate + Glycerone (R08589, EC 4.1.99.29). Catalysed by 5,8-dihydroxy-2-naphthoate synthase: C5F47_05335.

[Further reactions]
- 2-Methoxy-6-all-trans-polyprenyl-1,4-benzoquinol => 5-Methoxy-2-methyl-3-(all-trans-polyprenyl)benzene-1,4-diol. S-Adenosyl-L-methionine + 2-Methoxy-6-all-trans-polyprenyl-1,4-benzoquinol <=> S-Adenosyl-L-homocysteine + 5-Methoxy-2-methyl-3-(all-trans-polyprenyl)benzene-1,4-diol (R09737, EC 2.1.1.201). Catalysed by demethylmenaquinone methyltransferase / 2-methoxy-6-polyprenyl-1,4-benzoquinol methylase: C5F47_07065.
- 1,4-Dihydroxy-2-naphthoate + all-trans-Polyprenyl diphosphate => Demethylmenaquinol. all-trans-Polyprenyl diphosphate + 1,4-Dihydroxy-2-naphthoate <=> Demethylmenaquinol + Diphosphate + CO2 (R10757, EC 2.5.1.74). Catalysed by 1,4-dihydroxy-2-naphthoate polyprenyltransferase: C5F47_03970.
- Demethylmenaquinol => Menaquinol. Demethylmenaquinol + S-Adenosyl-L-methionine <=> Menaquinol + S-Adenosyl-L-homocysteine (R09736, EC 2.1.1.163). Catalysed by demethylmenaquinone methyltransferase / 2-methoxy-6-polyprenyl-1,4-benzoquinol methylase: C5F47_07065.
- 4-Hydroxy-3-polyprenylbenzoate => 2-Polyprenylphenol. 2-Polyprenylphenol + CO2 <=> 4-Hydroxy-3-polyprenylbenzoate (R04985, EC 4.1.1.98). Catalysed by 4-hydroxy-3-polyprenylbenzoate decarboxylase: C5F47_02855; flavin prenyltransferase: C5F47_05055.
- 2-Polyprenyl-6-methoxy-1,4-benzoquinone + S-Adenosyl-L-methionine <=> 2-Polyprenyl-3-methyl-6-methoxy-1,4-benzoquinone + S-Adenosyl-L-homocysteine (R08774). Catalysed by demethylmenaquinone methyltransferase / 2-methoxy-6-polyprenyl-1,4-benzoquinol methylase: C5F47_07065.
